Lipoprotein biosynthesis (signal peptide cleavage) in Phyllobacterium trifolii

Class: Protein modification. Proteins placed by automatic annotation (unreviewed entries).

Other members. Genes: lspA (FHS21_000912, A0A839U0R5)
